Acetyl-CoA biosynthesis in Dyadobacter sediminis

Class: Metabolic intermediate biosynthesis. Proteins placed by automatic annotation (unreviewed entries).

Sub-pathway: acetyl-CoA from acetate
Step 1 of 2: acetate kinase (EC 2.7.2.1). Genes: ackA (FEM55_10520, A0A5R9KEW5)
  acetate + ATP = acetyl phosphate + ADP [RHEA:11352]
Step 2 of 2: phosphate acetyltransferase (EC 2.3.1.8). Genes: FEM55_10515 (A0A5R9KEU5)
  acetyl-CoA + phosphate = acetyl phosphate + CoA [RHEA:19521]
